Usp32
Organism: Mus musculus (translated from human by orthology)
Evidence: text mining, prediction, high-throughput screens or automatic expansion of pathway diagrams; not curated as such by hand
Identifier: F8VPZ3
Protein name: Ubiquitin carboxyl-terminal hydrolase 32

Text-mined or predicted regulation:
1. Prkacb (cAMP-dependent protein kinase catalytic subunit beta) acts on Usp32 [NetworKIN; PMID 17570479]
2. Foxa1 (Hepatocyte nuclear factor 3-alpha) regulates transcription of Usp32 [PAZAR, DoRothEA confidence D; PMID 21572391]
3. Transcription factors without a cited paper, each regulates transcription of Usp32: Ahr, Cebpg, Gata1, Irf9, Meis2, Ncoa1, Ncoa2, Ncoa3, Nr5a2, Pknox1, Sox6, Zeb2, Znf318, Znf740 [ReMap, DoRothEA confidence D]; Cebpa, Epas1, Esr1, Fos, Gata2, Gata3, Hnf4a, Spi1, Tfap2c [PAZAR, DoRothEA confidence D]; Ctcf, E2f1 [ENCODE-proximal, PAZAR, DoRothEA confidence D]; Etv6 [JASPAR, ReMap, DoRothEA confidence C]; Mitf [JASPAR, PAZAR, DoRothEA confidence C]; Myc, Usf1 [ENCODE-proximal]; Stat1 [ARACNe-GTEx, PAZAR, DoRothEA confidence D]; Zfp217 [ARACNe-GTEx, ReMap, DoRothEA confidence C]
4. Phosphorylation at Ser539 by Prkacb [KEA; PMID 17570479]